Aeromonas_bestiarum_S24_bc24__testmultiplegenomes_RAST_fbamodel_SEED_model (TheMEMOLab/SalmonMicrobialGenomeAtlas_SMGA), a genome-scale metabolic model of Aeromonas bestiarum: subsystems with one or two reactions
The model file names no subsystems; reactions are grouped by the subsystem or pathway that their identifiers have in BiGG, VMH, KEGG or MetaCyc, so a group may be only a fragment of its pathway.

glycerol-3-phosphate to cytochrome bo oxidase electron transfer
1. sn glycerol 3 phosphate ubiquinone 8 oxidoreductase (rxn08556_c0), EC 1.1.5.3, 1.1.99.5
   Glycerol-3-phosphate + Ubiquinone-8 → Glycerone-phosphate + Ubiquinol-8  (cytosol_0)
   Genes: Aeromonas_bestiarum_S24_bc24__testmultiplegenomes.RAST.CDS.3402 or Aeromonas_bestiarum_S24_bc24__testmultiplegenomes.RAST.CDS.2675 or (Aeromonas_bestiarum_S24_bc24__testmultiplegenomes.RAST.CDS.2677 and Aeromonas_bestiarum_S24_bc24__testmultiplegenomes.RAST.CDS.2676)
2. anaerobic glycerol 3 phosphate dehydrogenase (rxn08558_c0), EC 1.1.5.3, 1.1.99.5
   Glycerol-3-phosphate + 2-Demethylmenaquinone 8 → Glycerone-phosphate + 2-Demethylmenaquinol 8  (cytosol_0)
   Genes: Aeromonas_bestiarum_S24_bc24__testmultiplegenomes.RAST.CDS.3402 or (Aeromonas_bestiarum_S24_bc24__testmultiplegenomes.RAST.CDS.2677 and Aeromonas_bestiarum_S24_bc24__testmultiplegenomes.RAST.CDS.2676)

(aminomethyl)phosphonate degradation
1. diphosphate phosphohydrolase (rxn00001_c0), EC 3.6.1.1
   H2O + PPi → 2 Phosphate + H+  (cytosol_0)
   Genes: Aeromonas_bestiarum_S24_bc24__testmultiplegenomes.RAST.CDS.1419 or Aeromonas_bestiarum_S24_bc24__testmultiplegenomes.RAST.CDS.2009

Taurine and hypotaurine metabolism
1. ATP:acetate phosphotransferase (rxn00225_c0), EC 2.7.2.1, 2.7.2.15
   ATP + Acetate ⇌ ADP + Acetylphosphate  (cytosol_0)
   Genes: Aeromonas_bestiarum_S24_bc24__testmultiplegenomes.RAST.CDS.1384 or Aeromonas_bestiarum_S24_bc24__testmultiplegenomes.RAST.CDS.4296
2. acetyl CoA phosphate acetyltransferase (rxn00173_c0), EC 2.3.1.8
   Phosphate + Acetyl-CoA ⇌ CoA + Acetylphosphate  (cytosol_0)
   Genes: Aeromonas_bestiarum_S24_bc24__testmultiplegenomes.RAST.CDS.4297

mixed acid fermentation
1. Formate-hydrogen lyase (rxn08518_c0)
   Formate + H+ → CO2 + H2  (cytosol_0)
   Genes: Aeromonas_bestiarum_S24_bc24__testmultiplegenomes.RAST.CDS.3171 or Aeromonas_bestiarum_S24_bc24__testmultiplegenomes.RAST.CDS.3173 or Aeromonas_bestiarum_S24_bc24__testmultiplegenomes.RAST.CDS.3172 or (Aeromonas_bestiarum_S24_bc24__testmultiplegenomes.RAST.CDS.3174 or Aeromonas_bestiarum_S24_bc24__testmultiplegenomes.RAST.CDS.3175)

glycerol degradation I
1. glycerol transport in/out via diffusion reversible (rxn05581_c0)
   Glycerol [cytosol_0] ⇌ Glycerol [extracellular_0]
   Genes: Aeromonas_bestiarum_S24_bc24__testmultiplegenomes.RAST.CDS.3405

Carbon fixation pathways in prokaryotes
1. propanoyl CoA NADP plus 2 oxidoreductase (rxn00668_c0), EC 1.3.1.-, 1.3.1.84
   NADPH + Acrylyl-CoA ⇌ NADP + Propionyl-CoA  (cytosol_0)
   Genes: Aeromonas_bestiarum_S24_bc24__testmultiplegenomes.RAST.CDS.522
2. Succinate:(acceptor) oxidoreductase (rxn00288_c0), EC 1.3.99.1
   FAD + Succinate + H+ → Fumarate + FADH2  (cytosol_0)
   Genes: Aeromonas_bestiarum_S24_bc24__testmultiplegenomes.RAST.CDS.2626 or Aeromonas_bestiarum_S24_bc24__testmultiplegenomes.RAST.CDS.2625 or Aeromonas_bestiarum_S24_bc24__testmultiplegenomes.RAST.CDS.1782 or Aeromonas_bestiarum_S24_bc24__testmultiplegenomes.RAST.CDS.1781

superoxide radicals degradation
1. Superoxide:superoxide oxidoreductase (rxn00206_c0), EC 1.15.1.1
   O2 + H2O2 → 2 H+ + 2 O2-  (cytosol_0)
   Genes: Aeromonas_bestiarum_S24_bc24__testmultiplegenomes.RAST.CDS.183 or Aeromonas_bestiarum_S24_bc24__testmultiplegenomes.RAST.CDS.3705

ATP biosynthesis
1. F1 ATPase (rxn08173_c0), EC 3.6.3.14, 7.1.2.2
   ADP [cytosol_0] + Phosphate [cytosol_0] + 4 H+ [extracellular_0] ⇌ H2O [cytosol_0] + ATP [cytosol_0] + 3 H+ [cytosol_0]
   Genes: Aeromonas_bestiarum_S24_bc24__testmultiplegenomes.RAST.CDS.636 or Aeromonas_bestiarum_S24_bc24__testmultiplegenomes.RAST.CDS.635 or (Aeromonas_bestiarum_S24_bc24__testmultiplegenomes.RAST.CDS.641 and Aeromonas_bestiarum_S24_bc24__testmultiplegenomes.RAST.CDS.638 and Aeromonas_bestiarum_S24_bc24__testmultiplegenomes.RAST.CDS.639 and Aeromonas_bestiarum_S24_bc24__testmultiplegenomes.RAST.CDS.633 and Aeromonas_bestiarum_S24_bc24__testmultiplegenomes.RAST.CDS.640 and Aeromonas_bestiarum_S24_bc24__testmultiplegenomes.RAST.CDS.637) or Aeromonas_bestiarum_S24_bc24__testmultiplegenomes.RAST.CDS.634

superpathway of methylglyoxal degradation
1. D-lactate dehydrogenase (rxn08783_c0), EC 1.1.-.-, 1.1.2.4, 1.1.5.-
   D-Lactate + Ubiquinone-8 → Pyruvate + Ubiquinol-8  (cytosol_0)
   Genes: Aeromonas_bestiarum_S24_bc24__testmultiplegenomes.RAST.CDS.797

aerobic respiration I (cytochrome c)
1. dihydronicotinamide adenine dinucleotide coenzyme Q reductase (rxn08975_c0), EC 1.6.5.2, 1.6.5.3, 1.6.5.9
   NADH + H+ + Ubiquinone-8 → NAD + Ubiquinol-8  (cytosol_0)
   Genes: (Aeromonas_bestiarum_S24_bc24__testmultiplegenomes.RAST.CDS.2484 or Aeromonas_bestiarum_S24_bc24__testmultiplegenomes.RAST.CDS.875) or Aeromonas_bestiarum_S24_bc24__testmultiplegenomes.RAST.CDS.4474 or Aeromonas_bestiarum_S24_bc24__testmultiplegenomes.RAST.CDS.1357
2. fumarate reductase complex ie FRD involved in anaerobic respiration repressed in aerobic respiration (rxn09272_c0), EC 1.3.5.1, 1.3.99.1
   Succinate + Ubiquinone-8 → Fumarate + Ubiquinol-8  (cytosol_0)
   Genes: Aeromonas_bestiarum_S24_bc24__testmultiplegenomes.RAST.CDS.1784 or (Aeromonas_bestiarum_S24_bc24__testmultiplegenomes.RAST.CDS.2626 and Aeromonas_bestiarum_S24_bc24__testmultiplegenomes.RAST.CDS.2625 and Aeromonas_bestiarum_S24_bc24__testmultiplegenomes.RAST.CDS.1781 and Aeromonas_bestiarum_S24_bc24__testmultiplegenomes.RAST.CDS.1782) or Aeromonas_bestiarum_S24_bc24__testmultiplegenomes.RAST.CDS.2628 or Aeromonas_bestiarum_S24_bc24__testmultiplegenomes.RAST.CDS.2627 or Aeromonas_bestiarum_S24_bc24__testmultiplegenomes.RAST.CDS.1783

sedoheptulose bisphosphate bypass
1. ATP:Sedoheptulose 7-phosphate 1-phosphotransferase (rxn01343_c0), EC 2.7.1.11
   ATP + Sedoheptulose7-phosphate → ADP + H+ + Sedoheptulose 1,7-bisphosphate  (cytosol_0)
   Genes: Aeromonas_bestiarum_S24_bc24__testmultiplegenomes.RAST.CDS.2747

Butanoate metabolism
1. S 2 Hydroxy 2 methyl 3 oxobutanoate carboxy lyase (rxn15383_c0), EC 4.1.1.5
   H+ + (2S)-2-hydroxy-2-methyl-3-oxobutanoate → CO2 + (-)-acetoin  (cytosol_0)
   Genes: Aeromonas_bestiarum_S24_bc24__testmultiplegenomes.RAST.CDS.4019
2. Acetoacetate:CoA ligase (AMP-forming) (rxn00988_c0), EC 6.2.1.16
   ATP + CoA + Acetoacetate → PPi + AMP + H+ + Acetoacetyl-CoA  (cytosol_0)
   Genes: (Aeromonas_bestiarum_S24_bc24__testmultiplegenomes.RAST.CDS.4250 or Aeromonas_bestiarum_S24_bc24__testmultiplegenomes.RAST.CDS.2930 or Aeromonas_bestiarum_S24_bc24__testmultiplegenomes.RAST.CDS.1775 or Aeromonas_bestiarum_S24_bc24__testmultiplegenomes.RAST.CDS.4469 or Aeromonas_bestiarum_S24_bc24__testmultiplegenomes.RAST.CDS.2592) or Aeromonas_bestiarum_S24_bc24__testmultiplegenomes.RAST.CDS.731

methanogenesis from H2 and CO2
1. rxn46184_c0, EC 1.2.7.12
   H2O + Formyl-methanofurans + 2 Oxidizedferredoxin ⇌ CO2 + H+ + Methanofurans + 2 Reducedferredoxin  (cytosol_0)
   Genes: Aeromonas_bestiarum_S24_bc24__testmultiplegenomes.RAST.CDS.2187

Biosynthesis of siderophore group nonribosomal peptides
1. Isochorismate pyruvate-hydrolase (rxn02177_c0), EC 3.3.2.1
   H2O + Isochorismate → Pyruvate + 2,3-Dihydroxy-2,3-dihydrobenzoate  (cytosol_0)
   Genes: Aeromonas_bestiarum_S24_bc24__testmultiplegenomes.RAST.CDS.3142 or (Aeromonas_bestiarum_S24_bc24__testmultiplegenomes.RAST.CDS.1754 or Aeromonas_bestiarum_S24_bc24__testmultiplegenomes.RAST.CDS.2376 or Aeromonas_bestiarum_S24_bc24__testmultiplegenomes.RAST.CDS.4218)

S-adenosyl-L-methionine cycle I
1. S ribosylhomocysteine lyase (rxn05958_c0), EC 4.4.1.21
   S-Ribosylhomocysteine → Homocysteine + 4-5-dihydroxy-2-3-pentanedione  (cytosol_0)
   Genes: Aeromonas_bestiarum_S24_bc24__testmultiplegenomes.RAST.CDS.4491

superpathway of (Kdo)2-lipid A biosynthesis
1. D arabinose 5 phosphate aldose ketose isomerase (rxn01117_c0), EC 5.3.1.13
   D-Arabinose5-phosphate ⇌ D-Ribulose5-phosphate  (cytosol_0)
   Genes: Aeromonas_bestiarum_S24_bc24__testmultiplegenomes.RAST.CDS.1013

Lipid A-core biosynthesis (E. coli K-12)
1. heptosyltransferase I (LPS core synthesis) (rxn08710_c0), EC 2.4.-.-
   3 H+ + kdo2-lipid a + ADP-L-glycero-D-manno-heptose ⇌ ADP + heptosyl-kdo2-lipidA  (cytosol_0)
   Genes: Aeromonas_bestiarum_S24_bc24__testmultiplegenomes.RAST.CDS.2654
2. heptosyltransferase II (LPS core synthesis) (rxn08711_c0), EC 2.-.-.-
   ADP-L-glycero-D-manno-heptose + heptosyl-kdo2-lipidA ⇌ ADP + heptosyl-heptosyl-kdo2-lipidA  (cytosol_0)
   Genes: Aeromonas_bestiarum_S24_bc24__testmultiplegenomes.RAST.CDS.581 or Aeromonas_bestiarum_S24_bc24__testmultiplegenomes.RAST.CDS.528 or Aeromonas_bestiarum_S24_bc24__testmultiplegenomes.RAST.CDS.530

spermine and spermidine degradation I
1. Spermidine acetyltransferase (rxn09264_c0), EC 2.3.1.57
   Acetyl-CoA + Spermidine → CoA + H+ + N1-Acetylspermidine  (cytosol_0)
   Genes: Aeromonas_bestiarum_S24_bc24__testmultiplegenomes.RAST.CDS.2344

Inositol phosphate metabolism
1. 1D myo Inositol 1 phosphate phosphohydrolase (rxn00881_c0), EC 3.1.3.25
   H2O + Inositol 1-phosphate → Phosphate + L-Inositol  (cytosol_0)
   Genes: Aeromonas_bestiarum_S24_bc24__testmultiplegenomes.RAST.CDS.3323
2. 1D myo Inositol 4 phosphate phosphohydrolase (rxn00882_c0), EC 3.1.3.25
   H2O + Inositol 4-phosphate → Phosphate + L-Inositol  (cytosol_0)
   Genes: Aeromonas_bestiarum_S24_bc24__testmultiplegenomes.RAST.CDS.3323

sporopollenin precursors biosynthesis
1. lauroyl CoA hydrolase (rxn08440_c0), EC 3.1.2.2
   H2O + Lauroyl-CoA → CoA + H+ + ddca  (cytosol_0)
   Genes: Aeromonas_bestiarum_S24_bc24__testmultiplegenomes.RAST.CDS.2082

Tyrosine metabolism
1. Homogentisate:oxygen 1,2-oxidoreductase (decyclizing) (rxn01825_c0), EC 1.13.11.5
   O2 + Homogentisate → H+ + 4-Maleylacetoacetate  (cytosol_0)
   Genes: Aeromonas_bestiarum_S24_bc24__testmultiplegenomes.RAST.CDS.2404
2. 4 fumarylacetoacetate fumarylhydrolase (rxn00993_c0), EC 3.7.1.2
   H+ + Fumarate + Acetoacetate ⇌ H2O + Fumarylacetoacetate  (cytosol_0)
   Genes: Aeromonas_bestiarum_S24_bc24__testmultiplegenomes.RAST.CDS.2405

Cyanoamino acid metabolism
1. (5-Glutamyl)-peptide:amino-acid 5-glutamyltransferase (rxn02791_c0), EC 2.3.2.2
   L-Glutamate + L-3-Cyanoalanine ⇌ H2O + gamma-Glutamyl-beta-cyanoalanine  (cytosol_0)
   Genes: Aeromonas_bestiarum_S24_bc24__testmultiplegenomes.RAST.CDS.1945

L-lysine biosynthesis I
1. L Aspartate 4 semialdehyde hydro lyase adding pyruvate and cyclizing (rxn01644_c0), EC 4.2.1.52
   Pyruvate + L-Aspartate4-semialdehyde → 2 H2O + H+ + Dihydrodipicolinate  (cytosol_0)
   Genes: Aeromonas_bestiarum_S24_bc24__testmultiplegenomes.RAST.CDS.1189 or Aeromonas_bestiarum_S24_bc24__testmultiplegenomes.RAST.CDS.4290

superpathway of phospholipid biosynthesis I (bacteria)
1. acyl CoA sn glycerol 3 phosphate 1 O acyltransferase (rxn10204_c0), EC 2.3.1.15
   Glycerol-3-phosphate + strcoa → CoA + 1-octadecanoyl-sn-glycerol 3-phosphate  (cytosol_0)
   Genes: Aeromonas_bestiarum_S24_bc24__testmultiplegenomes.RAST.CDS.515

Lipoic acid metabolism
1. ATP:lipoate adenylyltransferase (rxn07584_c0), EC 2.7.7.63
   ATP + Lipoate → PPi + Lipoyl-AMP  (cytosol_0)
   Genes: Aeromonas_bestiarum_S24_bc24__testmultiplegenomes.RAST.CDS.2030 or Aeromonas_bestiarum_S24_bc24__testmultiplegenomes.RAST.CDS.3860
2. ATP:lipoate adenylyltransferase (rxn15699_c0), EC 2.7.7.63
   ATP + (R)-Lipoic acid → PPi + Lipoyl-AMP  (cytosol_0)
   Genes: Aeromonas_bestiarum_S24_bc24__testmultiplegenomes.RAST.CDS.2030 or Aeromonas_bestiarum_S24_bc24__testmultiplegenomes.RAST.CDS.3860

2-deoxy-D-glucose 6-phosphate degradation
1. 2-Deoxy-D-glucose 6-phosphate phosphohydrolase (rxn01883_c0), EC 3.1.3.68
   H2O + 2-Deoxy-D-glucose 6-phosphate → Phosphate + H+ + 2-Deoxy-D-glucose  (cytosol_0)
   Genes: Aeromonas_bestiarum_S24_bc24__testmultiplegenomes.RAST.CDS.3021

Butirosin and neomycin biosynthesis
1. FMNH2:NADP+ oxidoreductase (rxn03975_c0), EC 1.5.1.-, 1.5.1.29, 1.5.1.38
   NADPH + FMN + 2 H+ → NADP + FMNH2  (cytosol_0)
   Genes: Aeromonas_bestiarum_S24_bc24__testmultiplegenomes.RAST.CDS.3234

rubber biosynthesis
1. Farnesyl diphosphate Isopentenyl diphosphate farnesyl cistransferase (rxn03843_c0), EC 2.5.1.-
   Isopentenyldiphosphate + Farnesyldiphosphate → PPi + H+ + trans,trans,cis-Geranylgeranyl diphosphate  (cytosol_0)
   Genes: Aeromonas_bestiarum_S24_bc24__testmultiplegenomes.RAST.CDS.3962

Tryptophan metabolism
1. L tryptophan indole lyase deaminating pyruvate forming (rxn00473_c0), EC 4.1.99.1
   H2O + L-Tryptophan → NH3 + Pyruvate + indol  (cytosol_0)
   Genes: Aeromonas_bestiarum_S24_bc24__testmultiplegenomes.RAST.CDS.2663
2. rxn02989 (rxn02989_c0)
   2-Amino-3-carboxymuconate semialdehyde → H2O + Quinolinate  (cytosol_0)
   Genes: unknown gene

glycerol degradation V
1. Phosphoenolpyruvate:glycerone phosphotransferase (rxn00745_c0), EC 2.7.1.121
   Phosphoenolpyruvate + Glycerone ⇌ Pyruvate + Glycerone-phosphate  (cytosol_0)
   Genes: Aeromonas_bestiarum_S24_bc24__testmultiplegenomes.RAST.CDS.1956 or Aeromonas_bestiarum_S24_bc24__testmultiplegenomes.RAST.CDS.932 or Aeromonas_bestiarum_S24_bc24__testmultiplegenomes.RAST.CDS.932 or Aeromonas_bestiarum_S24_bc24__testmultiplegenomes.RAST.CDS.931 or Aeromonas_bestiarum_S24_bc24__testmultiplegenomes.RAST.CDS.932 or Aeromonas_bestiarum_S24_bc24__testmultiplegenomes.RAST.CDS.930 or Aeromonas_bestiarum_S24_bc24__testmultiplegenomes.RAST.CDS.932

formaldehyde oxidation II (glutathione-dependent)
1. S-(hydroxymethyl)glutathione:NADP+ oxidoreductase (rxn04938_c0), EC 1.1.1.284
   NADP + S-(Hydroxymethyl)glutathione ⇌ NADPH + H+ + S-Formylglutathione  (cytosol_0)
   Genes: Aeromonas_bestiarum_S24_bc24__testmultiplegenomes.RAST.CDS.490

Geraniol degradation
1. 3 hydroxy 3 4 methylpent 3 en 1 ylglutaryl CoA acetate lyase 7 methyl 3 oxooct 6 enoyl CoA forming (rxn07879_c0), EC 4.1.3.26, 4.1.3.4
   3-Hydroxy-3-(4-methylpent-3-en-1-yl)glutaryl-CoA ⇌ Acetate + 7-Methyl-3-oxo-6-octenoyl-CoA  (cytosol_0)
   Genes: Aeromonas_bestiarum_S24_bc24__testmultiplegenomes.RAST.CDS.3071

adenosylcobalamin biosynthesis II (aerobic)
1. S-adenosyl-L-methionine:uroporphyrinogen-III C-methyltransferase (rxn05005_c0), EC 2.1.1.107
   S-Adenosyl-L-methionine + UroporphyrinogenIII ⇌ S-Adenosyl-homocysteine + H+ + Precorrin 1  (cytosol_0)
   Genes: Aeromonas_bestiarum_S24_bc24__testmultiplegenomes.RAST.CDS.1580 or Aeromonas_bestiarum_S24_bc24__testmultiplegenomes.RAST.CDS.821 or Aeromonas_bestiarum_S24_bc24__testmultiplegenomes.RAST.CDS.1399
2. S-adenosyl-L-methionine:precorrin-1 C-methyltransferase (rxn05006_c0), EC 2.1.1.107
   S-Adenosyl-L-methionine + Precorrin 1 ⇌ S-Adenosyl-homocysteine + Precorrin 2  (cytosol_0)
   Genes: Aeromonas_bestiarum_S24_bc24__testmultiplegenomes.RAST.CDS.1399 or Aeromonas_bestiarum_S24_bc24__testmultiplegenomes.RAST.CDS.821 or Aeromonas_bestiarum_S24_bc24__testmultiplegenomes.RAST.CDS.1580

D-Alanine metabolism
1. alanine racemase (rxn00283_c0), EC 5.1.1.1
   L-Alanine ⇌ D-Alanine  (cytosol_0)
   Genes: (Aeromonas_bestiarum_S24_bc24__testmultiplegenomes.RAST.CDS.4168 or Aeromonas_bestiarum_S24_bc24__testmultiplegenomes.RAST.CDS.3208) or Aeromonas_bestiarum_S24_bc24__testmultiplegenomes.RAST.CDS.1380
2. D-AlanineD-Alanine ligase (ADP-forming) (rxn00851_c0), EC 6.3.2.4
   ATP + 2 D-Alanine → ADP + Phosphate + H+ + Ala-Ala  (cytosol_0)
   Genes: Aeromonas_bestiarum_S24_bc24__testmultiplegenomes.RAST.CDS.2733

Biosynthesis of unsaturated fatty acids
1. Stearoyl CoA hydrolase (rxn08444_c0), EC 3.1.2.2
   H2O + strcoa → CoA + H+ + ocdca  (cytosol_0)
   Genes: Aeromonas_bestiarum_S24_bc24__testmultiplegenomes.RAST.CDS.2082

ophiobolin F biosynthesis
1. geranylgeranyl diphosphate isopentenyl diphosphate transtransferase (rxn05287_c0), EC 2.5.1.81
   Isopentenyldiphosphate + Geranylgeranyl diphosphate → PPi + H+ + pendp  (cytosol_0)
   Genes: Aeromonas_bestiarum_S24_bc24__testmultiplegenomes.RAST.CDS.4257

Synthesis and degradation of ketone bodies
1. 3 Hydroxybutanoate NAD plus oxidoreductase (rxn00992_c0), EC 1.1.1.30
   NAD + (R)-3-Hydroxybutanoate ⇌ NADH + H+ + Acetoacetate  (cytosol_0)
   Genes: Aeromonas_bestiarum_S24_bc24__testmultiplegenomes.RAST.CDS.3241
2. S 3 hydroxy 3 methylglutaryl CoA acetoacetate lyase acetyl CoA forming (rxn00991_c0), EC 4.1.3.4
   HMG-CoA ⇌ Acetyl-CoA + Acetoacetate  (cytosol_0)
   Genes: Aeromonas_bestiarum_S24_bc24__testmultiplegenomes.RAST.CDS.3071

phenylmercury acetate degradation
1. Hg:NADP+ oxidoreductase (rxn02021_c0), EC 1.16.1.1
   NADP + Hg ⇌ NADPH + H+ + Hg2+  (cytosol_0)
   Genes: Aeromonas_bestiarum_S24_bc24__testmultiplegenomes.RAST.CDS.3522

Selenocompound metabolism
1. ATP:selenide, water phosphotransferase (rxn02569_c0), EC 2.7.9.3
   H2O + ATP + Selenide → Phosphate + AMP + 2 H+ + Selenophosphate  (cytosol_0)
   Genes: Aeromonas_bestiarum_S24_bc24__testmultiplegenomes.RAST.CDS.2911

long-chain fatty acid activation
1. acyl coenzyme A ligase (rxn09449_c0), EC 6.2.1.3
   ATP + CoA + ocdca → PPi + AMP + H+ + strcoa  (cytosol_0)
   Genes: Aeromonas_bestiarum_S24_bc24__testmultiplegenomes.RAST.CDS.2930 or Aeromonas_bestiarum_S24_bc24__testmultiplegenomes.RAST.CDS.4250 or Aeromonas_bestiarum_S24_bc24__testmultiplegenomes.RAST.CDS.4469 or Aeromonas_bestiarum_S24_bc24__testmultiplegenomes.RAST.CDS.2592 or Aeromonas_bestiarum_S24_bc24__testmultiplegenomes.RAST.CDS.1775
2. acyl coenzyme A ligase (rxn05736_c0), EC 6.2.1.3
   ATP + CoA + Myristic acid → PPi + AMP + H+ + Myristoyl-CoA  (cytosol_0)
   Genes: Aeromonas_bestiarum_S24_bc24__testmultiplegenomes.RAST.CDS.2930 or Aeromonas_bestiarum_S24_bc24__testmultiplegenomes.RAST.CDS.4250 or Aeromonas_bestiarum_S24_bc24__testmultiplegenomes.RAST.CDS.2592 or Aeromonas_bestiarum_S24_bc24__testmultiplegenomes.RAST.CDS.4469 or Aeromonas_bestiarum_S24_bc24__testmultiplegenomes.RAST.CDS.1775

L-valine degradation I
1. isobutyryl CoA dehydrogenase (rxn01924_c0), EC 1.3.8.-
   FADH2 + Methacrylyl-CoA → FAD + H+ + Isobutyryl-CoA  (cytosol_0)
   Genes: Aeromonas_bestiarum_S24_bc24__testmultiplegenomes.RAST.CDS.3064

Aminobenzoate degradation
1. 4-Nitrophenyl phosphate phosphohydrolase (rxn02166_c0), EC 3.1.3.1, 3.1.3.2, 3.1.3.41
   H2O + 4-Nitrophenyl phosphate → Phosphate + PNP  (cytosol_0)
   Genes: Aeromonas_bestiarum_S24_bc24__testmultiplegenomes.RAST.CDS.2209 or Aeromonas_bestiarum_S24_bc24__testmultiplegenomes.RAST.CDS.2208

superpathway of histidine, purine, and pyrimidine biosynthesis
1. S dihydroorotate quinone oxidoreductase (rxn08335_c0), EC 1.3.3.1, 1.3.5.2
   S-Dihydroorotate + Ubiquinone-8 → Orotate + Ubiquinol-8  (cytosol_0)
   Genes: Aeromonas_bestiarum_S24_bc24__testmultiplegenomes.RAST.CDS.2841

9-decynoate biosynthesis
1. acyl-[acyl-carrier-protein] synthetase  (n-C10:0) (rxn08021_c0), EC 6.2.1.20
   ATP + Decanoate + ACP → PPi + AMP + H+ + Decanoyl-ACP  (cytosol_0)
   Genes: Aeromonas_bestiarum_S24_bc24__testmultiplegenomes.RAST.CDS.2880 or Aeromonas_bestiarum_S24_bc24__testmultiplegenomes.RAST.CDS.1598 or Aeromonas_bestiarum_S24_bc24__testmultiplegenomes.RAST.CDS.1599

superpathway of purine nucleotides de novo biosynthesis II
1. glycinamide ribonucleotide transformylase (rxn04783_c0), EC 2.1.2.-
   ATP + Formate + GAR → ADP + Phosphate + H+ + N-Formyl-GAR  (cytosol_0)
   Genes: Aeromonas_bestiarum_S24_bc24__testmultiplegenomes.RAST.CDS.3020

Benzoate degradation
1. 4-Carboxymethylbut-3-en-4-olide enol-lactonohydrolase (rxn02144_c0), EC 3.1.1.24
   H2O + 3-oxoadipate-enol-lactone → H+ + 3-Oxoadipate  (cytosol_0)
   Genes: Aeromonas_bestiarum_S24_bc24__testmultiplegenomes.RAST.CDS.3382 or Aeromonas_bestiarum_S24_bc24__testmultiplegenomes.RAST.CDS.2283 or Aeromonas_bestiarum_S24_bc24__testmultiplegenomes.RAST.CDS.3468

aminopropanol phosphate biosynthesis II
1. L-2-amino-3-oxobutanoate decarboxylation (spontaneous) (rxn02666_c0)
   H+ + L-2-Amino-acetoacetate → CO2 + Aminoacetone  (cytosol_0)
   Genes: Aeromonas_bestiarum_S24_bc24__testmultiplegenomes.RAST.CDS.197

thiamine diphosphate biosynthesis I (E. coli)
1. thiamin phosphate synthase (rxn23043_c0), EC 2.5.1.3
   2 H+ + 4-Amino-2-methyl-5-diphosphomethylpyrimidine + (2R,5Z)-4-methyl-5-[2-(phosphonatooxy)ethylidene]-2,5-dihydro-1,3-thiazole-2-carboxylate → CO2 + PPi + Thiamine phosphate  (cytosol_0)
   Genes: Aeromonas_bestiarum_S24_bc24__testmultiplegenomes.RAST.CDS.260

thiazole biosynthesis II (aerobic bacteria)
1. ATP:[ThiS] adenylyltransferase (rxn25839_c0), EC 2.7.7.73, 2.7.7.M15
   PPi + Adenylated-ThiS-Proteins → ATP + C-terminal Gly-Gly residue  (cytosol_0)
   Genes: Aeromonas_bestiarum_S24_bc24__testmultiplegenomes.RAST.CDS.259
2. thiazole synthase (rxn27289_c0), EC 2.8.1.10
   2 H2O + H+ + (2R,5Z)-4-methyl-5-[2-(phosphonatooxy)ethylidene]-2,5-dihydro-1,3-thiazole-2-carboxylate + C-terminal Gly-Gly residue → 1-deoxy-D-xylulose5-phosphate + Iminoglycine + C-terminal Gly-NH-CH(2)-C(O)SH residue  (cytosol_0)
   Genes: Aeromonas_bestiarum_S24_bc24__testmultiplegenomes.RAST.CDS.257

bis(guanylyl molybdenum cofactor) biosynthesis
1. rxn41683_c0
   H+ + Molybdopterin + Mo-molybdopterin ⇌ H2O + bis(molybdenum cofactor)  (cytosol_0)
   Genes: Aeromonas_bestiarum_S24_bc24__testmultiplegenomes.RAST.CDS.1914
2. rxn44539_c0, EC 2.7.7.77
   2 GTP + bis(molybdenum cofactor) ⇌ 2 PPi + bis(guanylyl molybdopterin) cofactor  (cytosol_0)
   Genes: Aeromonas_bestiarum_S24_bc24__testmultiplegenomes.RAST.CDS.1914

L-lysine degradation VII
1. RXN-8243 (rxn24718_c0)
   H2O2 + 2-Oxo-6-aminocaproate → H2O + CO2 + 5-Aminopentanoate  (cytosol_0)
   Genes: unknown gene

cytidylyl molybdenum cofactor biosynthesis
1. molybdenum cofactor cytidylyltransferase (rxn26361_c0), EC 2.7.7.76
   CTP + Mo-molybdopterin ⇌ PPi + MCD  (cytosol_0)
   Genes: Aeromonas_bestiarum_S24_bc24__testmultiplegenomes.RAST.CDS.2967

prenylated FMNH2 biosynthesis
1. rxn46694_c0, EC 2.5.1.129
   FMNH2 + DMAP ⇌ Phosphate + 3,3,4,5-tetramethyl-7-[(2S,3S,4R)-2,3,4-trihydroxy-5-(phosphonatooxy)pentyl]-2,3-dihydro-1H,7H-naphtho[1,8-fg]pteridine-9,11(8H,10H)-dione  (cytosol_0)
   Genes: Aeromonas_bestiarum_S24_bc24__testmultiplegenomes.RAST.CDS.1421

biotin biosynthesis II
1. L-lysine:8-amino-7-oxononanoate aminotransferase (rxn40439_c0), EC 2.6.1.105
   L-Lysine + 8-Amino-7-oxononanoate ⇌ 7-8-Diaminononanoate + Allysine  (cytosol_0)
   Genes: Aeromonas_bestiarum_S24_bc24__testmultiplegenomes.RAST.CDS.3585

thiazole biosynthesis I (facultative anaerobic bacteria)
1. rxn42709_c0, EC 4.1.99.19
   NADPH + S-Adenosyl-L-methionine + L-Tyrosine ⇌ NADP + L-Methionine + p-Cresol + 5'-Deoxyadenosine + Iminoglycine  (cytosol_0)
   Genes: Aeromonas_bestiarum_S24_bc24__testmultiplegenomes.RAST.CDS.256

guanylyl molybdenum cofactor biosynthesis
1. MobA (rxn26021_c0), EC 2.7.7.77
   GTP + Mo-molybdopterin ⇌ PPi + MGD  (cytosol_0)
   Genes: Aeromonas_bestiarum_S24_bc24__testmultiplegenomes.RAST.CDS.1914

pyruvate fermentation to acetate and lactate I
1. pyruvate:NAD+ 2-oxidoreductase (CoA-acetylating) (rxn00154_c0), EC 1.2.1.-, 1.2.1.M10, 1.2.4.1
   NAD + CoA + Pyruvate → NADH + CO2 + Acetyl-CoA  (cytosol_0)
   Genes: (Aeromonas_bestiarum_S24_bc24__testmultiplegenomes.RAST.CDS.4143 or Aeromonas_bestiarum_S24_bc24__testmultiplegenomes.RAST.CDS.1125) or Aeromonas_bestiarum_S24_bc24__testmultiplegenomes.RAST.CDS.1123 or Aeromonas_bestiarum_S24_bc24__testmultiplegenomes.RAST.CDS.1125 or Aeromonas_bestiarum_S24_bc24__testmultiplegenomes.RAST.CDS.1124

bis(tungstenpterin) cofactor biosynthesis
1. tungstate transport via ABC system (periplasm) (rxn09333_c0), EC 7.3.2.g
   H2O [cytosol_0] + ATP [cytosol_0] + tungstate [extracellular_0] → ADP [cytosol_0] + Phosphate [cytosol_0] + H+ [cytosol_0] + tungstate [cytosol_0]
   Genes: Aeromonas_bestiarum_S24_bc24__testmultiplegenomes.RAST.CDS.1915 or Aeromonas_bestiarum_S24_bc24__testmultiplegenomes.RAST.CDS.1916 or Aeromonas_bestiarum_S24_bc24__testmultiplegenomes.RAST.CDS.1917

methylerythritol phosphate pathway I
1. rxn43581_c0, EC 1.17.7.3
   H2O + 1-Hydroxy-2-methyl-2-butenyl 4-diphosphate + Oxidized-flavodoxins ⇌ 2 H+ + 2-C-methyl-D-erythritol2-4-cyclodiphosphate + Reduced-flavodoxins  (cytosol_0)
   Genes: Aeromonas_bestiarum_S24_bc24__testmultiplegenomes.RAST.CDS.3280

UDP-N-acetyl-beta-L-fucosamine biosynthesis
1. UDP-2-acetamido-2,6-dideoxy-beta-L-talose 2-epimerase (rxn40418_c0), EC 5.1.3.28
   UDP-2-acetamido-2,6-dideoxy-beta-L-talose ⇌ UDP-2-acetamido-2,6-dideoxy-L-galactose(2-)  (cytosol_0)
   Genes: Aeromonas_bestiarum_S24_bc24__testmultiplegenomes.RAST.CDS.2110

lipoate biosynthesis and incorporation III (Bacillus)
1. octanoyl:GcvH transferase (rxn23336_c0), EC 2.3.1.181
   Octanoyl-ACP + Gcv-H ⇌ H+ + ACP + N(6)-octanoyl-L-lysine residue  (cytosol_0)
   Genes: Aeromonas_bestiarum_S24_bc24__testmultiplegenomes.RAST.CDS.1734

glycogen degradation I
1. maltodextrin phosphorylase (rxn26127_c0), EC 2.4.1.1
   Phosphate + Maltotetraose → Glucose-1-phosphate + Amylotriose  (cytosol_0)
   Genes: Aeromonas_bestiarum_S24_bc24__testmultiplegenomes.RAST.CDS.2705

iron reduction and absorption
1. Fe2 plus NAD plus oxidoreductase (rxn00068_c0), EC 1.16.1.7
   H+ + NAD + 2 Fe2+ → NADH + 2 fe3  (cytosol_0)
   Genes: unknown gene